Organism: Glycine max
Source: MapMan bin assignment (MapMan store resource 533)

Genes assigned to this bin (1):
- LOC100817953 (protein COFACTOR ASSEMBLY OF COMPLEX C SUBUNIT B CCB2, chloroplastic)

MapMan bin: Photosynthesis > photophosphorylation > cytochrome b6/f complex > assembly > CCB cytochrome b6 maturation system (system IV) > assembly factor (CCB2)
Identifier: 1.1.2.9.1.2
Parent bin: Photosynthesis > photophosphorylation > cytochrome b6/f complex > assembly > CCB cytochrome b6 maturation system (system IV)
